One subsystem of Gut microbiome atlas model msp_1821, a genome-scale metabolic model of unclassified Bacteroides (metagenomic species pangenome msp_1821): 16 reactions.
The model file names no subsystems; reactions are grouped by the subsystem or pathway that their identifiers have in BiGG, VMH, KEGG or MetaCyc, so a group may be only a fragment of its pathway.

1. beta-D-Glucoside glucohydrolase, EC 3.2.1.21
   H2O + CELB → 2 beta-D-Glucose  (cytosol)

2. 1,4-beta-D-Glucan glucohydrolase, EC 3.2.1.74, 3.2.1.21
   H2O + CELB → 2 D-Glucose  (cytosol)

3. Maltose:orthophosphate 1-beta-D-glucosyltransferase, EC 2.4.1.8
   Phosphate + H+ + Maltose ⇌ D-Glucose + beta-D-Glucose 1-phosphate  (cytosol)

4. Amylomaltase (maltotriose), EC 2.4.1.25
   Maltose + Amylotriose ⇌ D-Glucose + Maltotetraose  (cytosol)

5. Amylomaltase (maltotetraose), EC 2.4.1.25
   Maltose + Maltotetraose ⇌ D-Glucose + Maltopentaose  (cytosol)

6. Amylomaltase (maltopentaose), EC 2.4.1.25
   Maltose + Maltopentaose ⇌ D-Glucose + Maltohexaose  (cytosol)

7. beta-D-Glucose 1-phosphate 1,6-phosphomutase, EC 5.4.2.6
   beta-D-Glucose 1-phosphate ⇌ beta-D-Glucose 6-phosphate  (cytosol)

8. Sucrose:orthophosphate alpha-D-glucosyltransferase, EC 2.4.1.7
   Phosphate + H+ + Sucrose ⇌ D-Fructose + Glucose-1-phosphate  (cytosol)

9. ATP:alpha-D-glucose-1-phosphate adenyltransferase, EC 2.7.7.27
   ATP + Glucose-1-phosphate ⇌ PPi + ADPglucose  (cytosol)

10. 1,4-alpha-D-Glucan:orthophosphate alpha-D-glucosyltransferase, EC 2.4.1.1
   Phosphate + H+ + Starch ⇌ Glucose-1-phosphate + Amylose  (cytosol)

11. UDP-D-glucuronate carboxy-lyase, EC 4.1.1.35
   H+ + UDPglucuronate ⇌ CO2 + UDP-xylose  (cytosol)

12. Dextrin 6-alpha-D-glucanohydrolase, EC 3.2.1.33
   H2O + Starch → D-Glucose + Amylose  (cytosol)

13. Cyclomaltodextrin dextrin-hydrolase (decyclizing), EC 3.2.1.54
   H2O + Cyclomaltodextrin → Maltodextrin  (cytosol)

14. D-Glucoside glucohydrolase, EC 3.2.1.21
   H2O + D-Glucoside → D-Glucose + ROH  (cytosol)

15. 1,4-alpha-D-Glucan maltohydrolase, EC 3.2.1.2
   Starch → 4 D-Glucose + Maltose  (cytosol)

16. alpha-D-Glucoside glucohydrolase, EC 3.2.1.20
   H2O + Maltose → 2 D-Glucose  (cytosol)

Subsystem: Starch and sucrose metabolism